16bestgem Dictyota dichotoma MALE, a genome-scale metabolic model of Dictyota dichotoma: subsystems with one or two reactions (part 11 of 11)

aspirin triggered resolvin E biosynthesis
- (7E,9E,11Z,14Z,18R,16E)-(5S,6S)-5,6-epoxyicosa-15-hydroxy-7,9,11,14,18-pentaenoate + H2O => resolvin E1 in the cytosol. RXN66-496, encoded by (D_dichotoma_M_contig153_3765_1) or (D_dichotoma_M_contig313_10831_1).

L-phenylalanine degradation I (aerobic)
- L-phenylalanine + dioxygen + a 5,6,7,8-tetrahydropteridine => L-tyrosine + a 4a-hydroxytetrahydropteridine in the cytosol. phenylalanine 4-monooxygenase, encoded by D_dichotoma_M_contig2060_6616_1.

L-tyrosine biosynthesis IV
- L-phenylalanine + dioxygen + a 5,6,7,8-tetrahydropteridine => L-tyrosine + a 4a-hydroxytetrahydropteridine in the cytosol. phenylalanine 4-monooxygenase, encoded by D_dichotoma_M_contig2060_6616_1.

nicotine degradation IV
- (S)-nicotine + NADPH + dioxygen => trans-(S)-nicotine N1'-oxide + NADP+ + H2O in the cytosol. RXN66-81, encoded by (D_dichotoma_M_contig4738_14764_1 and D_dichotoma_M_contig3042_10547_1 and D_dichotoma_M_contig591_16774_1) or (D_dichotoma_M_contig2044_6533_1) or (D_dichotoma_M_contig3823_12692_1 and D_dichotoma_M_contig15_3570_1) or (D_dichotoma_M_contig810_18959_1) or (D_dichotoma_M_contig2044_6534_1).

aromatic biogenic amine degradation (bacteria)
- 3,4-dihydroxyphenylacetaldehyde + NAD+ + H2O => 2 H+ + (3,4-dihydroxyphenyl)acetate + NADH in the cytosol. 3,4-Dihydroxyphenylacetaldehyde:NAD+ oxidoreductase, encoded by (D_dichotoma_M_contig1301_2343_1) or (D_dichotoma_M_contig1190_1543_1) or (D_dichotoma_M_contig510_15497_1 and D_dichotoma_M_contig4100_13431_1) or (D_dichotoma_M_contig945_20169_1) or (D_dichotoma_M_contig1089_759_1).

indole-3-acetate biosynthesis I
- dioxygen + H+ + (indol-3-yl)pyruvate + NADPH => (indol-3-yl)acetate + CO2 + NADP+ + H2O in the cytosol. indole-3-pyruvate monooxygenase, encoded by D_dichotoma_M_contig2044_6534_1.

indole-3-acetate biosynthesis III (bacteria)
- (indol-3-yl)acetamide + H2O => (indol-3-yl)acetate + ammonium in the cytosol. Indole-3-acetamide amidohydrolase, encoded by (D_dichotoma_M_contig3847_12747_1) or (D_dichotoma_M_contig293_10134_1) or (D_dichotoma_M_contig1215_1738_1).

indole-3-acetate biosynthesis IV (bacteria)
- (indol-3-yl)acetamide + H2O => (indol-3-yl)acetate + ammonium in the cytosol. Indole-3-acetamide amidohydrolase, encoded by (D_dichotoma_M_contig3847_12747_1) or (D_dichotoma_M_contig293_10134_1) or (D_dichotoma_M_contig1215_1738_1).

cuticular wax biosynthesis
- a very-long-chain fatty alcohol + a long-chain fatty acyl-CoA => a very-long-chain alcohol--long-chain acyl wax ester + CoA in the cytosol. RXNQT-4193, encoded by (D_dichotoma_M_contig22_7325_1) or (D_dichotoma_M_contig1093_812_1 and D_dichotoma_M_contig5_15292_1 and D_dichotoma_M_contig5_15293_1 and D_dichotoma_M_contig5_15291_1) or (D_dichotoma_M_contig427_13810_1 and D_dichotoma_M_contig1663_4586_1 and D_dichotoma_M_contig1663_4588_1 and D_dichotoma_M_contig1663_4587_1 and D_dichotoma_M_contig4077_13350_1) or (D_dichotoma_M_contig13_2308_1) or (D_dichotoma_M_contig1_7_1).

superpathway of methylsalicylate metabolism
- methylsalicylate + H2O => H+ + salicylate + methanol in the cytosol. RXNQT-4366, encoded by (D_dichotoma_M_contig2170_7202_1) or (D_dichotoma_M_contig164_4454_1).

S-adenosyl-L-methionine biosynthesis
- ATP + L-methionine + H2O => S-adenosyl-L-methionine + phosphate + diphosphate in the cytosol. ATP:L-methione S-adenosyltransferase, encoded by D_dichotoma_M_contig1071_642_1.

salicylate degradation I
- salicylate + dioxygen + NADH + 2 H+ => catechol + CO2 + H2O + NAD+ in the cytosol. salicylate,NADH:oxygen oxidoreductase (1-hydroxylating,, encoded by (D_dichotoma_M_contig64_17353_1) or (D_dichotoma_M_contig2251_7549_1) or (D_dichotoma_M_contig1954_6032_1) or (D_dichotoma_M_contig273_9436_1).

spermidine biosynthesis I
- S-adenosyl-L-methionine + H+ => CO2 + S-adenosyl 3-(methylsulfanyl)propylamine in the cytosol. S-Adenosyl-L-methionine carboxy-lyase, encoded by (D_dichotoma_M_contig2497_8572_1) or (D_dichotoma_M_contig1189_1507_1 and D_dichotoma_M_contig1189_1508_1 and D_dichotoma_M_contig1189_1509_1).
- putrescine + S-adenosyl 3-(methylsulfanyl)propylamine <=> H+ + spermidine + S-methyl-5'-thioadenosine in the cytosol. S-Adenosylmethioninamine:putrescine 3-aminopropyltransferase, encoded by (D_dichotoma_M_contig44_14073_1) or (D_dichotoma_M_contig119_1538_1) or (D_dichotoma_M_contig631_17242_1).

spermine biosynthesis
- S-adenosyl-L-methionine + H+ => CO2 + S-adenosyl 3-(methylsulfanyl)propylamine in the cytosol. S-Adenosyl-L-methionine carboxy-lyase, encoded by (D_dichotoma_M_contig2497_8572_1) or (D_dichotoma_M_contig1189_1507_1 and D_dichotoma_M_contig1189_1508_1 and D_dichotoma_M_contig1189_1509_1).
- spermidine + S-adenosyl 3-(methylsulfanyl)propylamine => H+ + spermine + S-methyl-5'-thioadenosine in the cytosol. spermine synthase, encoded by (D_dichotoma_M_contig631_17242_1) or (D_dichotoma_M_contig44_14073_1).

creatinine degradation II
- sarcosine + H2O + an oxidized electron-transfer flavoprotein + H+ => glycine + formaldehyde + a reduced electron-transfer flavoprotein in the cytosol. monomethylglycine dehydrogenase, encoded by D_dichotoma_M_contig145_3291_1.

sedoheptulose bisphosphate bypass
- D-sedoheptulose 1,7-bisphosphate <=> glycerone phosphate + D-erythrose 4-phosphate in the cytosol. Sedoheptulose 1,7-bisphosphate D-glyceraldehyde-3-phosphate-lyase, encoded by (D_dichotoma_M_contig1105_922_1) or (D_dichotoma_M_contig313_10818_1) or (D_dichotoma_M_contig834_19155_1 and D_dichotoma_M_contig834_19154_1) or (D_dichotoma_M_contig898_19731_1) or (D_dichotoma_M_contig794_18764_1) or (D_dichotoma_M_contig14_2954_1) or (D_dichotoma_M_contig3791_12600_1) or (D_dichotoma_M_contig1143_1202_1) or (D_dichotoma_M_contig688_17747_1) or (D_dichotoma_M_contig54_16003_1) or (D_dichotoma_M_contig14_2954_1 and D_dichotoma_M_contig1139_1165_1) or (D_dichotoma_M_contig834_19155_1 and D_dichotoma_M_contig834_19154_1 and D_dichotoma_M_contig1105_922_1) or (D_dichotoma_M_contig19_5760_1 and D_dichotoma_M_contig19_5761_1).

D-cycloserine biosynthesis
- L-serine + acetyl-CoA => O-acetyl-L-serine + CoA in the cytosol. serine O-acetyltransferase, encoded by (D_dichotoma_M_contig3597_12103_1) or (D_dichotoma_M_contig959_20294_1) or (D_dichotoma_M_contig262_9033_1) or (D_dichotoma_M_contig934_20084_1 and D_dichotoma_M_contig934_20082_1) or (D_dichotoma_M_contig934_20083_1).

N-3-oxalyl-L-2,3-diaminopropanoate biosynthesis
- L-serine + acetyl-CoA => O-acetyl-L-serine + CoA in the cytosol. serine O-acetyltransferase, encoded by (D_dichotoma_M_contig3597_12103_1) or (D_dichotoma_M_contig959_20294_1) or (D_dichotoma_M_contig262_9033_1) or (D_dichotoma_M_contig934_20084_1 and D_dichotoma_M_contig934_20082_1) or (D_dichotoma_M_contig934_20083_1).

siroheme biosynthesis
- sirohydrochlorin + Fe2+ => 2 H+ + siroheme in the cytosol. S-Adenosyl-L-methionine:uroporphyrin-III C-methyltransferase, encoded by D_dichotoma_M_contig639_17329_1.

superpathway of polyamine biosynthesis II
- spermidine + S-adenosyl 3-(methylsulfanyl)propylamine => H+ + spermine + S-methyl-5'-thioadenosine in the cytosol. spermine synthase, encoded by (D_dichotoma_M_contig631_17242_1) or (D_dichotoma_M_contig44_14073_1).

indolmycin biosynthesis
- H+ + H2O + (S)-1-pyrroline-5-carboxylate <=> L-glutamate-5-semialdehyde in the cytosol. L-glutamate 5-semialdehyde dehydratase (spontaneous), no gene assigned.

epoxysqualene biosynthesis
- squalene + dioxygen + a reduced [NADPH-hemoprotein reductase] => an oxidized [NADPH-hemoprotein reductase] + (3S)-2,3-epoxy-2,3-dihydrosqualene + H2O in the cytosol. Squalene,hydrogen-donor:oxygen oxidoreductase (2,3-epoxidizing), encoded by D_dichotoma_M_contig984_20487_1.

pyruvate fermentation to acetate VI
- succinate + CoA + ATP <=> succinyl-CoA + ADP + phosphate in the cytosol. Succinate:CoA ligase (ADP-forming), encoded by (D_dichotoma_M_contig3293_11318_1) or (D_dichotoma_M_contig2510_8631_1) or (D_dichotoma_M_contig591_16773_1).

succinate to cytochrome bd oxidase electron transfer
- a ubiquinone + succinate => a ubiquinol + fumarate in the cytosol. succinate dehydrogenase (ubiquinone), encoded by (D_dichotoma_M_contig103_336_1) or (D_dichotoma_M_contig138_2808_1) or (D_dichotoma_M_contig162_4343_1) or (D_dichotoma_M_contig353_11946_1) or (D_dichotoma_M_contig997_20567_1 and D_dichotoma_M_contig2319_7858_1).

succinate to cytochrome bo oxidase electron transfer
- a ubiquinone + succinate => a ubiquinol + fumarate in the cytosol. succinate dehydrogenase (ubiquinone), encoded by (D_dichotoma_M_contig103_336_1) or (D_dichotoma_M_contig138_2808_1) or (D_dichotoma_M_contig162_4343_1) or (D_dichotoma_M_contig353_11946_1) or (D_dichotoma_M_contig997_20567_1 and D_dichotoma_M_contig2319_7858_1).

4-aminobutanoate degradation IV
- succinate semialdehyde + H2O + NAD+ => succinate + NADH + 2 H+ in the cytosol. Succinate-semialdehyde:NAD+ oxidoreductase, encoded by D_dichotoma_M_contig1443_3251_1.

N-methylpyrrolidone degradation
- succinate semialdehyde + H2O + NAD+ => succinate + NADH + 2 H+ in the cytosol. Succinate-semialdehyde:NAD+ oxidoreductase, encoded by D_dichotoma_M_contig1443_3251_1.

4-aminobutanoate degradation I
- succinate semialdehyde + H2O + NAD+ => succinate + NADH + 2 H+ in the cytosol. Succinate-semialdehyde:NAD+ oxidoreductase, encoded by D_dichotoma_M_contig1443_3251_1.

4-aminobutanoate degradation II
- succinate semialdehyde + H2O + NADP+ => succinate + NADPH + 2 H+ in the cytosol. Succinate-semialdehyde:NADP+ oxidoreductase, encoded by (D_dichotoma_M_contig1443_3251_1) or (D_dichotoma_M_contig985_20500_1).

4-hydroxyphenylacetate degradation
- succinate semialdehyde + H2O + NADP+ => succinate + NADPH + 2 H+ in the cytosol. Succinate-semialdehyde:NADP+ oxidoreductase, encoded by (D_dichotoma_M_contig1443_3251_1) or (D_dichotoma_M_contig985_20500_1).

nicotine degradation II (pyrrolidine pathway)
- succinate semialdehyde + H2O + NADP+ => succinate + NADPH + 2 H+ in the cytosol. Succinate-semialdehyde:NADP+ oxidoreductase, encoded by (D_dichotoma_M_contig1443_3251_1) or (D_dichotoma_M_contig985_20500_1).

dissimilatory sulfate reduction I (to hydrogen sufide))
- ATP + H+ + sulfate <=> adenosine 5'-phosphosulfate + diphosphate in the cytosol. ATP:sulfate adenylyltransferase, encoded by (D_dichotoma_M_contig211_6901_1) or (D_dichotoma_M_contig1083_710_1) or (D_dichotoma_M_contig754_18382_1) or (D_dichotoma_M_contig2293_7731_1) or (D_dichotoma_M_contig462_14550_1) or (D_dichotoma_M_contig105_482_1 and D_dichotoma_M_contig1083_710_1).

sulfite oxidation III
- ATP + H+ + sulfate <=> adenosine 5'-phosphosulfate + diphosphate in the cytosol. ATP:sulfate adenylyltransferase, encoded by (D_dichotoma_M_contig211_6901_1) or (D_dichotoma_M_contig1083_710_1) or (D_dichotoma_M_contig754_18382_1) or (D_dichotoma_M_contig2293_7731_1) or (D_dichotoma_M_contig462_14550_1) or (D_dichotoma_M_contig105_482_1 and D_dichotoma_M_contig1083_710_1).

assimilatory sulfate reduction II
- ATP + H+ + sulfate <=> adenosine 5'-phosphosulfate + diphosphate in the cytosol. ATP:sulfate adenylyltransferase, encoded by (D_dichotoma_M_contig211_6901_1) or (D_dichotoma_M_contig1083_710_1) or (D_dichotoma_M_contig754_18382_1) or (D_dichotoma_M_contig2293_7731_1) or (D_dichotoma_M_contig462_14550_1) or (D_dichotoma_M_contig105_482_1 and D_dichotoma_M_contig1083_710_1).
- sulfite + 6 a reduced ferredoxin [iron-sulfur] cluster + 8 H+ => hydrogen sulfide + 6 an oxidized ferredoxin [iron-sulfur] cluster + 3 H2O in the cytosol. SULFITE-REDUCTASE-FERREDOXIN-RXN, encoded by D_dichotoma_M_contig1319_2454_1.

sulfite oxidation II
- adenosine 5'-phosphosulfate + phosphate => sulfate + H+ + ADP in the cytosol. sulfate adenylyltransferase (ADP), encoded by (D_dichotoma_M_contig243_8323_1) or (D_dichotoma_M_contig2087_6785_1).

sulfite oxidation IV
- sulfite + dioxygen + H2O => hydrogen peroxide + sulfate in the cytosol. Sulfite:oxygen oxidoreductase, encoded by (D_dichotoma_M_contig1581_4032_1) or (D_dichotoma_M_contig722_18117_1).

lipid IVA biosynthesis
- lipid A disaccharide (E. coli) + ATP => lipid IVA (E. coli) + ADP + H+ in the cytosol. ATP:2,3,2',3'-tetrakis(3-hydroxytetradecanoyl)-D-glucosaminyl-beta-, encoded by D_dichotoma_M_contig1527_3741_1.

thiamine salvage II
- ATP + 5-(2-hydroxyethyl)-4-methylthiazole => H+ + ADP + 4-methyl-5-(2-phosphooxyethyl)thiazole in the cytosol. ATP:4-methyl-5-(2-hydroxyethyl)-thiazole 2-phosphotransferase, encoded by D_dichotoma_M_contig891_19682_1.
- 4-methyl-5-(2-phosphooxyethyl)thiazole + 4-amino-2-methyl-5-(diphosphooxymethyl)pyrimidine + H+ => thiamine phosphate + diphosphate in the cytosol. 2-Methyl-4-amino-5-hydroxymethylpyrimidine-diphosphate:4-methyl-5-, encoded by (D_dichotoma_M_contig412_13452_1) or (D_dichotoma_M_contig570_16477_1).

thiamine salvage III
- thiamine + ATP => H+ + thiamine diphosphate + AMP in the cytosol. ATP:thiamin pyrophosphotransferase, encoded by (D_dichotoma_M_contig469_14651_1 and D_dichotoma_M_contig469_14652_1 and D_dichotoma_M_contig511_15520_1) or (D_dichotoma_M_contig99_20523_1) or (D_dichotoma_M_contig1025_305_1).

acyl-CoA hydrolysis
- a 2,3,4-saturated fatty acyl CoA + H2O => a 2,3,4-saturated fatty acid + CoA + H+ in the cytosol. acyl-CoA hydrolase, encoded by (D_dichotoma_M_contig588_16736_1 and D_dichotoma_M_contig822_19045_1) or (D_dichotoma_M_contig2055_6580_1) or (D_dichotoma_M_contig2055_6580_1 and D_dichotoma_M_contig1910_5834_1 and D_dichotoma_M_contig1042_445_1) or (D_dichotoma_M_contig1910_5834_1 and D_dichotoma_M_contig1042_445_1) or (D_dichotoma_M_contig52_15665_1) or (D_dichotoma_M_contig487_15013_1).

thioredoxin pathway
- an oxidized thioredoxin + NADPH + H+ => a reduced thioredoxin + NADP+ in the cytosol. thioredoxin-disulfide reductase, encoded by (D_dichotoma_M_contig632_17256_1 and D_dichotoma_M_contig3153_10908_1) or (D_dichotoma_M_contig425_13762_1) or (D_dichotoma_M_contig2141_7059_1) or (D_dichotoma_M_contig315_10896_1) or (D_dichotoma_M_contig28_9659_1 and D_dichotoma_M_contig626_17160_1) or (D_dichotoma_M_contig1503_3618_1) or (D_dichotoma_M_contig1243_1921_1) or (D_dichotoma_M_contig288_9944_1) or (D_dichotoma_M_contig646_17401_1) or (D_dichotoma_M_contig749_18315_1) or (D_dichotoma_M_contig41_13425_1) or (D_dichotoma_M_contig1063_600_1) or (D_dichotoma_M_contig692_17805_1) or (D_dichotoma_M_contig63_17199_1) or (D_dichotoma_M_contig28_9659_1) or (D_dichotoma_M_contig462_14554_1) or (D_dichotoma_M_contig632_17256_1) or (D_dichotoma_M_contig342_11656_1) or (D_dichotoma_M_contig3327_11418_1) or (D_dichotoma_M_contig3153_10908_1) or (D_dichotoma_M_contig135_2642_1) or (D_dichotoma_M_contig3634_12219_1 and D_dichotoma_M_contig2166_7179_1) or (D_dichotoma_M_contig886_19629_1) or (D_dichotoma_M_contig108_692_1) or (D_dichotoma_M_contig443_14130_1) or (D_dichotoma_M_contig2071_6660_1) or (D_dichotoma_M_contig1392_2908_1) or (D_dichotoma_M_contig724_18131_1) or (D_dichotoma_M_contig4454_14183_1) or (D_dichotoma_M_contig27_9303_1) or (D_dichotoma_M_contig626_17160_1).

thiosulfate disproportionation IV (rhodanese)
- thiosulfate + hydrogen cyanide => 2 H+ + sulfite + thiocyanate in the cytosol. thiosulfate sulfurtransferase, encoded by (D_dichotoma_M_contig9_19747_1) or (D_dichotoma_M_contig475_14782_1) or (D_dichotoma_M_contig426_13799_1) or (D_dichotoma_M_contig88_19559_1 and D_dichotoma_M_contig9_19747_1) or (D_dichotoma_M_contig172_4898_1) or (D_dichotoma_M_contig36_12105_1) or (D_dichotoma_M_contig670_17623_1) or (D_dichotoma_M_contig646_17402_1) or (D_dichotoma_M_contig88_19559_1).

L-threonine degradation V
- L-threonine => 2-oxobutanoate + ammonium in the cytosol. L-threonine ammonia-lyase, encoded by (D_dichotoma_M_contig40_13143_1) or (D_dichotoma_M_contig4389_14048_1) or (D_dichotoma_M_contig358_12062_1) or (D_dichotoma_M_contig1528_3747_1) or (D_dichotoma_M_contig4790_14855_1 and D_dichotoma_M_contig600_16884_1) or (D_dichotoma_M_contig1071_643_1) or (D_dichotoma_M_contig1071_643_1 and D_dichotoma_M_contig4389_14048_1) or (D_dichotoma_M_contig614_17026_1 and D_dichotoma_M_contig614_17025_1 and D_dichotoma_M_contig614_17022_1).

L-threonine degradation IV
- L-threonine <=> glycine + acetaldehyde in the cytosol. L-Threonine acetaldehyde-lyase, encoded by (D_dichotoma_M_contig369_12374_1) or (D_dichotoma_M_contig3297_11324_1 and D_dichotoma_M_contig568_16440_1) or (D_dichotoma_M_contig568_16440_1) or (D_dichotoma_M_contig3297_11324_1).

glycine biosynthesis IV
- L-threonine <=> glycine + acetaldehyde in the cytosol. L-Threonine acetaldehyde-lyase, encoded by (D_dichotoma_M_contig369_12374_1) or (D_dichotoma_M_contig3297_11324_1 and D_dichotoma_M_contig568_16440_1) or (D_dichotoma_M_contig568_16440_1) or (D_dichotoma_M_contig3297_11324_1).

hexaprenyl diphosphate biosynthesis
- (2E,6E)-farnesyl diphosphate + 3 3-methylbut-3-en-1-yl diphosphate => all-trans-hexaprenyl diphosphate + 3 diphosphate in the cytosol. Hexaprenyl-pyrophosphate-synthase, encoded by (D_dichotoma_M_contig784_18673_1 and D_dichotoma_M_contig774_18603_1 and D_dichotoma_M_contig1382_2831_1 and D_dichotoma_M_contig784_18672_1) or (D_dichotoma_M_contig774_18603_1) or (D_dichotoma_M_contig3504_11893_1) or (D_dichotoma_M_contig784_18673_1 and D_dichotoma_M_contig784_18672_1).

oleandomycin activation/inactivation
- ATP [cytosol] + glucosyl-oleandomycin [cytosol] + H2O [cytosol] => ADP [cytosol] + glucosyl-oleandomycin [extracellular] + phosphate [cytosol] + H+ [cytosol]. ATP phosphohydrolase (steroid-exporting), encoded by (D_dichotoma_M_contig1538_3799_1) or (D_dichotoma_M_contig377_12557_1) or (D_dichotoma_M_contig1256_1998_1 and D_dichotoma_M_contig1286_2182_1) or (D_dichotoma_M_contig1513_3658_1) or (D_dichotoma_M_contig1357_2681_1 and D_dichotoma_M_contig1256_1998_1 and D_dichotoma_M_contig1286_2182_1).

trehalose biosynthesis I
- UDP-α-D-glucose + D-glucopyranose 6-phosphate => α,α-trehalose 6-phosphate + UDP + H+ in the cytosol. UDPglucose:D-glucose-6-phosphate 1-alpha-D-glucosyltransferase, encoded by (D_dichotoma_M_contig853_19325_1) or (D_dichotoma_M_contig482_14930_1) or (D_dichotoma_M_contig41_13399_1) or (D_dichotoma_M_contig108_691_1) or (D_dichotoma_M_contig126_2040_1) or (D_dichotoma_M_contig820_19032_1) or (D_dichotoma_M_contig574_16539_1) or (D_dichotoma_M_contig958_20286_1) or (D_dichotoma_M_contig3250_11206_1) or (D_dichotoma_M_contig482_14930_1 and D_dichotoma_M_contig958_20286_1) or (D_dichotoma_M_contig2213_7401_1 and D_dichotoma_M_contig2228_7443_1).
- α,α-trehalose 6-phosphate + H2O => α,α-trehalose + phosphate in the cytosol. Trehalose-6-phosphate phosphohydrolase, encoded by (D_dichotoma_M_contig820_19032_1) or (D_dichotoma_M_contig2213_7401_1 and D_dichotoma_M_contig2228_7443_1) or (D_dichotoma_M_contig482_14930_1 and D_dichotoma_M_contig958_20286_1) or (D_dichotoma_M_contig126_2040_1) or (D_dichotoma_M_contig41_13399_1) or (D_dichotoma_M_contig574_16539_1) or (D_dichotoma_M_contig853_19325_1) or (D_dichotoma_M_contig108_691_1) or (D_dichotoma_M_contig958_20286_1) or (D_dichotoma_M_contig3250_11206_1) or (D_dichotoma_M_contig482_14930_1).

trehalose biosynthesis III
- α,α-trehalose 6-phosphate + H2O => α,α-trehalose + phosphate in the cytosol. Trehalose-6-phosphate phosphohydrolase, encoded by (D_dichotoma_M_contig820_19032_1) or (D_dichotoma_M_contig2213_7401_1 and D_dichotoma_M_contig2228_7443_1) or (D_dichotoma_M_contig482_14930_1 and D_dichotoma_M_contig958_20286_1) or (D_dichotoma_M_contig126_2040_1) or (D_dichotoma_M_contig41_13399_1) or (D_dichotoma_M_contig574_16539_1) or (D_dichotoma_M_contig853_19325_1) or (D_dichotoma_M_contig108_691_1) or (D_dichotoma_M_contig958_20286_1) or (D_dichotoma_M_contig3250_11206_1) or (D_dichotoma_M_contig482_14930_1).

superpathway of hyoscyamine (atropine) and scopolamine biosynthesis
- tropine + NADP+ <=> tropinone + NADPH + H+ in the cytosol. pseudotropine:NADP+ 3-oxidoreductase, encoded by (D_dichotoma_M_contig3505_11894_1) or (D_dichotoma_M_contig2938_10158_1 and D_dichotoma_M_contig2010_6385_1).

tropane alkaloids biosynthesis
- tropine + NADP+ <=> tropinone + NADPH + H+ in the cytosol. pseudotropine:NADP+ 3-oxidoreductase, encoded by (D_dichotoma_M_contig3505_11894_1) or (D_dichotoma_M_contig2938_10158_1 and D_dichotoma_M_contig2010_6385_1).

calystegine biosynthesis
- H+ + NADPH + tropinone => NADP+ + pseudotropine in the cytosol. pseudotropine:NADP+ 3-oxidoreductase, encoded by D_dichotoma_M_contig2938_10158_1 and D_dichotoma_M_contig2010_6385_1.

L-tryptophan degradation XIII (Stickland reaction)
- 2-oxoglutarate + L-tryptophan <=> (indol-3-yl)pyruvate + L-glutamate in the cytosol. L-Tryptophan:2-oxoglutarate aminotransferase, encoded by (D_dichotoma_M_contig3834_12714_1) or (D_dichotoma_M_contig983_20480_1) or (D_dichotoma_M_contig2407_8239_1) or (D_dichotoma_M_contig711_18018_1) or (D_dichotoma_M_contig76_18429_1).

L-tryptophan degradation VIII (to tryptophol)
- 2-oxoglutarate + L-tryptophan <=> (indol-3-yl)pyruvate + L-glutamate in the cytosol. L-Tryptophan:2-oxoglutarate aminotransferase, encoded by (D_dichotoma_M_contig3834_12714_1) or (D_dichotoma_M_contig983_20480_1) or (D_dichotoma_M_contig2407_8239_1) or (D_dichotoma_M_contig711_18018_1) or (D_dichotoma_M_contig76_18429_1).

L-tryptophan degradation IV (via indole-3-lactate)
- 2-oxoglutarate + L-tryptophan <=> (indol-3-yl)pyruvate + L-glutamate in the cytosol. L-Tryptophan:2-oxoglutarate aminotransferase, encoded by (D_dichotoma_M_contig3834_12714_1) or (D_dichotoma_M_contig983_20480_1) or (D_dichotoma_M_contig2407_8239_1) or (D_dichotoma_M_contig711_18018_1) or (D_dichotoma_M_contig76_18429_1).

indole-3-acetate biosynthesis VI (bacteria)
- 2-oxoglutarate + L-tryptophan <=> (indol-3-yl)pyruvate + L-glutamate in the cytosol. L-Tryptophan:2-oxoglutarate aminotransferase, encoded by (D_dichotoma_M_contig3834_12714_1) or (D_dichotoma_M_contig983_20480_1) or (D_dichotoma_M_contig2407_8239_1) or (D_dichotoma_M_contig711_18018_1) or (D_dichotoma_M_contig76_18429_1).

L-tyrosine degradation V (Stickland reaction)
- L-tyrosine + 2-oxoglutarate <=> 3-(4-hydroxyphenyl)pyruvate + L-glutamate in the cytosol. L-Tyrosine:2-oxoglutarate aminotransferase, encoded by (D_dichotoma_M_contig3834_12714_1) or (D_dichotoma_M_contig983_20480_1) or (D_dichotoma_M_contig2407_8239_1) or (D_dichotoma_M_contig711_18018_1) or (D_dichotoma_M_contig76_18429_1) or (D_dichotoma_M_contig202_6418_1) or (D_dichotoma_M_contig2383_8125_1).

atromentin biosynthesis
- L-tyrosine + 2-oxoglutarate <=> 3-(4-hydroxyphenyl)pyruvate + L-glutamate in the cytosol. L-Tyrosine:2-oxoglutarate aminotransferase, encoded by (D_dichotoma_M_contig3834_12714_1) or (D_dichotoma_M_contig983_20480_1) or (D_dichotoma_M_contig2407_8239_1) or (D_dichotoma_M_contig711_18018_1) or (D_dichotoma_M_contig76_18429_1) or (D_dichotoma_M_contig202_6418_1) or (D_dichotoma_M_contig2383_8125_1).

4-hydroxyphenylpyruvate biosynthesis
- L-tyrosine + 2-oxoglutarate <=> 3-(4-hydroxyphenyl)pyruvate + L-glutamate in the cytosol. L-Tyrosine:2-oxoglutarate aminotransferase, encoded by (D_dichotoma_M_contig3834_12714_1) or (D_dichotoma_M_contig983_20480_1) or (D_dichotoma_M_contig2407_8239_1) or (D_dichotoma_M_contig711_18018_1) or (D_dichotoma_M_contig76_18429_1) or (D_dichotoma_M_contig202_6418_1) or (D_dichotoma_M_contig2383_8125_1).

4-hydroxybenzoate biosynthesis I (eukaryotes)
- L-tyrosine + 2-oxoglutarate <=> 3-(4-hydroxyphenyl)pyruvate + L-glutamate in the cytosol. L-Tyrosine:2-oxoglutarate aminotransferase, encoded by (D_dichotoma_M_contig3834_12714_1) or (D_dichotoma_M_contig983_20480_1) or (D_dichotoma_M_contig2407_8239_1) or (D_dichotoma_M_contig711_18018_1) or (D_dichotoma_M_contig76_18429_1) or (D_dichotoma_M_contig202_6418_1) or (D_dichotoma_M_contig2383_8125_1).

L-tyrosine degradation II
- L-tyrosine + 2-oxoglutarate <=> 3-(4-hydroxyphenyl)pyruvate + L-glutamate in the cytosol. L-Tyrosine:2-oxoglutarate aminotransferase, encoded by (D_dichotoma_M_contig3834_12714_1) or (D_dichotoma_M_contig983_20480_1) or (D_dichotoma_M_contig2407_8239_1) or (D_dichotoma_M_contig711_18018_1) or (D_dichotoma_M_contig76_18429_1) or (D_dichotoma_M_contig202_6418_1) or (D_dichotoma_M_contig2383_8125_1).

L-tyrosine degradation IV (to 4-methylphenol)
- L-tyrosine + 2-oxoglutarate <=> 3-(4-hydroxyphenyl)pyruvate + L-glutamate in the cytosol. L-Tyrosine:2-oxoglutarate aminotransferase, encoded by (D_dichotoma_M_contig3834_12714_1) or (D_dichotoma_M_contig983_20480_1) or (D_dichotoma_M_contig2407_8239_1) or (D_dichotoma_M_contig711_18018_1) or (D_dichotoma_M_contig76_18429_1) or (D_dichotoma_M_contig202_6418_1) or (D_dichotoma_M_contig2383_8125_1).

(S)-reticuline biosynthesis II
- L-tyrosine + H+ => tyramine + CO2 in the cytosol. L-Tyrosine carboxy-lyase, encoded by (D_dichotoma_M_contig421_13676_1) or (D_dichotoma_M_contig53_15822_1) or (D_dichotoma_M_contig421_13676_1 and D_dichotoma_M_contig421_13677_1) or (D_dichotoma_M_contig2807_9705_1 and D_dichotoma_M_contig1389_2861_1) or (D_dichotoma_M_contig1427_3126_1 and D_dichotoma_M_contig869_19444_1) or (D_dichotoma_M_contig2807_9705_1 and D_dichotoma_M_contig1790_5214_1 and D_dichotoma_M_contig1389_2861_1 and D_dichotoma_M_contig886_19634_1) or (D_dichotoma_M_contig421_13677_1).

hydroxycinnamic acid tyramine amides biosynthesis
- L-tyrosine + H+ => tyramine + CO2 in the cytosol. L-Tyrosine carboxy-lyase, encoded by (D_dichotoma_M_contig421_13676_1) or (D_dichotoma_M_contig53_15822_1) or (D_dichotoma_M_contig421_13676_1 and D_dichotoma_M_contig421_13677_1) or (D_dichotoma_M_contig2807_9705_1 and D_dichotoma_M_contig1389_2861_1) or (D_dichotoma_M_contig1427_3126_1 and D_dichotoma_M_contig869_19444_1) or (D_dichotoma_M_contig2807_9705_1 and D_dichotoma_M_contig1790_5214_1 and D_dichotoma_M_contig1389_2861_1 and D_dichotoma_M_contig886_19634_1) or (D_dichotoma_M_contig421_13677_1).

Amaryllidacea alkaloids biosynthesis
- L-tyrosine + H+ => tyramine + CO2 in the cytosol. L-Tyrosine carboxy-lyase, encoded by (D_dichotoma_M_contig421_13676_1) or (D_dichotoma_M_contig53_15822_1) or (D_dichotoma_M_contig421_13676_1 and D_dichotoma_M_contig421_13677_1) or (D_dichotoma_M_contig2807_9705_1 and D_dichotoma_M_contig1389_2861_1) or (D_dichotoma_M_contig1427_3126_1 and D_dichotoma_M_contig869_19444_1) or (D_dichotoma_M_contig2807_9705_1 and D_dichotoma_M_contig1790_5214_1 and D_dichotoma_M_contig1389_2861_1 and D_dichotoma_M_contig886_19634_1) or (D_dichotoma_M_contig421_13677_1).

methanofuran biosynthesis
- L-tyrosine + H+ => tyramine + CO2 in the cytosol. L-Tyrosine carboxy-lyase, encoded by (D_dichotoma_M_contig421_13676_1) or (D_dichotoma_M_contig53_15822_1) or (D_dichotoma_M_contig421_13676_1 and D_dichotoma_M_contig421_13677_1) or (D_dichotoma_M_contig2807_9705_1 and D_dichotoma_M_contig1389_2861_1) or (D_dichotoma_M_contig1427_3126_1 and D_dichotoma_M_contig869_19444_1) or (D_dichotoma_M_contig2807_9705_1 and D_dichotoma_M_contig1790_5214_1 and D_dichotoma_M_contig1389_2861_1 and D_dichotoma_M_contig886_19634_1) or (D_dichotoma_M_contig421_13677_1).

octopamine biosynthesis
- L-tyrosine + H+ => tyramine + CO2 in the cytosol. L-Tyrosine carboxy-lyase, encoded by (D_dichotoma_M_contig421_13676_1) or (D_dichotoma_M_contig53_15822_1) or (D_dichotoma_M_contig421_13676_1 and D_dichotoma_M_contig421_13677_1) or (D_dichotoma_M_contig2807_9705_1 and D_dichotoma_M_contig1389_2861_1) or (D_dichotoma_M_contig1427_3126_1 and D_dichotoma_M_contig869_19444_1) or (D_dichotoma_M_contig2807_9705_1 and D_dichotoma_M_contig1790_5214_1 and D_dichotoma_M_contig1389_2861_1 and D_dichotoma_M_contig886_19634_1) or (D_dichotoma_M_contig421_13677_1).

UDP-beta-L-arabinose biosynthesis I (from UDP-alpha-D-xylose)
- UDP-β-L-arabinopyranose <=> UDP-α-D-xylose in the cytosol. UDP-arabinose 4-epimerase, encoded by D_dichotoma_M_contig580_16642_1 and D_dichotoma_M_contig649_17422_1.

UDP-beta-L-rhamnose biosynthesis
- UDP-α-D-glucose => H2O + UDP-4-dehydro-6-deoxy-α-D-glucose in the cytosol. UDPglucose 4,6-hydro-lyase, encoded by D_dichotoma_M_contig688_17757_1.

UDP-alpha-D-xylose biosynthesis
- UDP-α-D-glucuronate + H+ => UDP-α-D-xylose + CO2 in the cytosol. UDP-D-glucuronate carboxy-lyase, encoded by (D_dichotoma_M_contig2_6263_1) or (D_dichotoma_M_contig10_67_1) or (D_dichotoma_M_contig891_19679_1) or (D_dichotoma_M_contig891_19679_1 and D_dichotoma_M_contig2_6263_1) or (D_dichotoma_M_contig271_9370_1).

Salmonella enterica serotype O:54 O antigen biosynthesis
- UDP-N-acetyl-α-D-glucosamine <=> UDP-N-acetyl-α-D-mannosamine in the cytosol. UDP-N-acetylglucosamine 2-epimerase, encoded by D_dichotoma_M_contig510_15493_1.

poly(glycerol phosphate) wall teichoic acid biosynthesis
- UDP-N-acetyl-α-D-glucosamine <=> UDP-N-acetyl-α-D-mannosamine in the cytosol. UDP-N-acetylglucosamine 2-epimerase, encoded by D_dichotoma_M_contig510_15493_1.

UDP-N-acetyl-alpha-D-mannosaminouronate biosynthesis
- UDP-N-acetyl-α-D-glucosamine <=> UDP-N-acetyl-α-D-mannosamine in the cytosol. UDP-N-acetylglucosamine 2-epimerase, encoded by D_dichotoma_M_contig510_15493_1.

Escherichia coli serotype O:1B/Salmonella enterica serotype O:42 O antigen biosynthesis
- UDP-N-acetyl-α-D-glucosamine <=> UDP-N-acetyl-α-D-mannosamine in the cytosol. UDP-N-acetylglucosamine 2-epimerase, encoded by D_dichotoma_M_contig510_15493_1.

poly(3-O-beta-D-glucopyranosyl-N-acetylgalactosamine 1-phosphate) wall teichoic acid biosynthesis
- UDP-N-acetyl-α-D-glucosamine <=> UDP-N-acetyl-α-D-mannosamine in the cytosol. UDP-N-acetylglucosamine 2-epimerase, encoded by D_dichotoma_M_contig510_15493_1.

Escherichia coli serotype O:85/Salmonella enterica serotype O:17 O antigen biosynthesis
- UDP-N-acetyl-α-D-glucosamine <=> UDP-N-acetyl-α-D-mannosamine in the cytosol. UDP-N-acetylglucosamine 2-epimerase, encoded by D_dichotoma_M_contig510_15493_1.

mycolyl-arabinogalactan-peptidoglycan complex biosynthesis
- UDP-α-D-glucose <=> UDP-α-D-galactose in the cytosol. UDPglucose 4-epimerase, encoded by (D_dichotoma_M_contig271_9370_1) or (D_dichotoma_M_contig580_16642_1) or (D_dichotoma_M_contig580_16642_1 and D_dichotoma_M_contig649_17422_1).

UDP-alpha-D-galactose biosynthesis
- UDP-α-D-glucose <=> UDP-α-D-galactose in the cytosol. UDPglucose 4-epimerase, encoded by (D_dichotoma_M_contig271_9370_1) or (D_dichotoma_M_contig580_16642_1) or (D_dichotoma_M_contig580_16642_1 and D_dichotoma_M_contig649_17422_1).

superpathway of UDP-glucose-derived O-antigen building blocks biosynthesis
- UDP-α-D-glucose <=> UDP-α-D-galactose in the cytosol. UDPglucose 4-epimerase, encoded by (D_dichotoma_M_contig271_9370_1) or (D_dichotoma_M_contig580_16642_1) or (D_dichotoma_M_contig580_16642_1 and D_dichotoma_M_contig649_17422_1).

colanic acid building blocks biosynthesis
- UDP-α-D-glucose <=> UDP-α-D-galactose in the cytosol. UDPglucose 4-epimerase, encoded by (D_dichotoma_M_contig271_9370_1) or (D_dichotoma_M_contig580_16642_1) or (D_dichotoma_M_contig580_16642_1 and D_dichotoma_M_contig649_17422_1).

UDP-N-acetylmuramoyl-pentapeptide biosynthesis I (meso-diaminopimelate containing)
- UDP-N-acetyl-α-D-glucosamine + phosphoenolpyruvate => UDP-N-acetyl-α-D-glucosamine-enolpyruvate + phosphate in the cytosol. Phosphoenolpyruvate:UDP-N-acetyl-D-glucosamine, encoded by (D_dichotoma_M_contig618_17069_1) or (D_dichotoma_M_contig7_17869_1).

UDP-N-acetylmuramoyl-pentapeptide biosynthesis III (meso-diaminopimelate containing)
- UDP-N-acetyl-α-D-glucosamine + phosphoenolpyruvate => UDP-N-acetyl-α-D-glucosamine-enolpyruvate + phosphate in the cytosol. Phosphoenolpyruvate:UDP-N-acetyl-D-glucosamine, encoded by (D_dichotoma_M_contig618_17069_1) or (D_dichotoma_M_contig7_17869_1).

UDP-N-acetylmuramoyl-pentapeptide biosynthesis II (lysine-containing)
- UDP-N-acetyl-α-D-glucosamine + phosphoenolpyruvate => UDP-N-acetyl-α-D-glucosamine-enolpyruvate + phosphate in the cytosol. Phosphoenolpyruvate:UDP-N-acetyl-D-glucosamine, encoded by (D_dichotoma_M_contig618_17069_1) or (D_dichotoma_M_contig7_17869_1).

teichuronic acid biosynthesis (B. subtilis 168)
- UDP-α-D-glucose + H2O + 2 NAD+ => UDP-α-D-glucuronate + 2 NADH + 3 H+ in the cytosol. UDPglucose:NAD+ oxidoreductase, encoded by (D_dichotoma_M_contig1396_2930_1) or (D_dichotoma_M_contig3542_11977_1) or (D_dichotoma_M_contig2603_8989_1) or (D_dichotoma_M_contig1466_3378_1) or (D_dichotoma_M_contig1466_3378_1 and D_dichotoma_M_contig2603_8989_1 and D_dichotoma_M_contig3542_11977_1 and D_dichotoma_M_contig1655_4529_1).

UDP-alpha-D-glucuronate biosynthesis (from UDP-glucose)
- UDP-α-D-glucose + H2O + 2 NAD+ => UDP-α-D-glucuronate + 2 NADH + 3 H+ in the cytosol. UDPglucose:NAD+ oxidoreductase, encoded by (D_dichotoma_M_contig1396_2930_1) or (D_dichotoma_M_contig3542_11977_1) or (D_dichotoma_M_contig2603_8989_1) or (D_dichotoma_M_contig1466_3378_1) or (D_dichotoma_M_contig1466_3378_1 and D_dichotoma_M_contig2603_8989_1 and D_dichotoma_M_contig3542_11977_1 and D_dichotoma_M_contig1655_4529_1).

pyrimidine nucleobases salvage I
- 5-phospho-α-D-ribose 1-diphosphate + uracil => diphosphate + UMP in the cytosol. UMP:pyrophosphate phosphoribosyltransferase, encoded by (D_dichotoma_M_contig256_8807_1) or (D_dichotoma_M_contig2406_8231_1) or (D_dichotoma_M_contig1452_3316_1) or (D_dichotoma_M_contig925_19987_1).

urea degradation II
- 2 H+ + urea + H2O <=> CO2 + 2 ammonium in the cytosol. Urea amidohydrolase, encoded by D_dichotoma_M_contig360_12139_1.

D-arabitol degradation
- D-xylulose + ATP => H+ + D-xylulose 5-phosphate + ADP in the cytosol. ATP:D-xylulose 5-phosphotransferase, encoded by (D_dichotoma_M_contig356_12017_1 and D_dichotoma_M_contig1426_3123_1) or (D_dichotoma_M_contig731_18186_1) or (D_dichotoma_M_contig423_13729_1) or (D_dichotoma_M_contig356_12017_1) or (D_dichotoma_M_contig1426_3123_1).

D-xylose degradation I
- D-xylulose + ATP => H+ + D-xylulose 5-phosphate + ADP in the cytosol. ATP:D-xylulose 5-phosphotransferase, encoded by (D_dichotoma_M_contig356_12017_1 and D_dichotoma_M_contig1426_3123_1) or (D_dichotoma_M_contig731_18186_1) or (D_dichotoma_M_contig423_13729_1) or (D_dichotoma_M_contig356_12017_1) or (D_dichotoma_M_contig1426_3123_1).